One subsystem of EMBL GEMs Porphyrobacter dokdonensis DSW 74, a genome-scale metabolic model of Porphyrobacter dokdonensis DSW 74: 8 reactions and 7 genes.
The model file names no subsystems; reactions are grouped by the subsystem or pathway that their identifiers have in BiGG, VMH, KEGG or MetaCyc, so a group may be only a fragment of its pathway.

1. Acetate kinase, EC 2.7.2.15
   Acetate + ATP <=> Acetyl phosphate + ADP  (cytosol)
   Genes: WP_068863763.1

2. Acetyl-CoA synthetase, EC 6.2.1.1
   Acetate + ATP + Coenzyme A => Acetyl-CoA + AMP + Diphosphate  (cytosol)
   Genes: WP_068862556.1 or WP_068865627.1

3. Aldose reductase (acetol)
   Acetol + H+ + Nicotinamide adenine dinucleotide phosphate - reduced => (S)-Propane-1,2-diol + Nicotinamide adenine dinucleotide phosphate  (cytosol)

4. Lactate racemase, EC 5.1.2.1
   L-Lactate <=> D-Lactate  (cytosol)

5. D-Lactaldehyde NAD+ oxidoreductase (glutathione-formylating)
   Reduced glutathione + D-Lactaldehyde + Nicotinamide adenine dinucleotide <=> H+ + (R)-S-Lactoylglutathione + Nicotinamide adenine dinucleotide - reduced  (cytosol)
   Genes: WP_068862906.1 or WP_068864732.1

6. Oxaloacetate decarboxylase, EC 4.1.1.3
   H+ + Oxaloacetate => CO2 + Pyruvate  (cytosol)
   Genes: WP_068865596.1

7. Alcohol dehydrogenase  reverse rxn  acetaldehyde   ethanol, EC 1.1.1.71
   Acetaldehyde + H+ + Nicotinamide adenine dinucleotide - reduced => Ethanol + Nicotinamide adenine dinucleotide  (cytosol)
   Genes: WP_068864336.1

8. Alcohol dehydrogenase (ethanol), EC 1.1.1.71
   Ethanol + Nicotinamide adenine dinucleotide <=> Acetaldehyde + H+ + Nicotinamide adenine dinucleotide - reduced  (cytosol)
   Genes: WP_068864336.1 or WP_068864732.1

Subsystem: Pyruvate metabolism